MapMan bin: Phytohormone action > signalling peptides > NCRP (non-cysteine-rich-peptide) category > CLE-peptide activity > CLE-precursor polypeptide
Species: Zoysia japonica ssp. nagirizaki
Database: MapMan bin assignment (PLAZA 5.0)
Identifier: 11.10.1.10.1
Parent bin: Phytohormone action > signalling peptides > NCRP (non-cysteine-rich-peptide) category > CLE-peptide activity

Genes assigned to this bin (33):
Zjn_sc00027.1.g04650.1.am.mk, Zjn_sc00086.1.g00910.1.sm.mk, Zjn_sc00009.1.g11620.1.sm.mk, Zjn_sc00040.1.g00030.1.am.mk, Zjn_sc01181.1.g00010.1.am.mk, Zjn_sc00018.1.g00520.1.am.mk, Zjn_sc00027.1.g04770.1.sm.mk, Zjn_sc00018.1.g00500.1.sm.mk, Zjn_sc00027.1.g05440.1.sm.mk, Zjn_sc00049.1.g00930.1.sm.mk, Zjn_sc00038.1.g03150.1.am.mk, Zjn_sc00004.1.g12390.1.am.mk, Zjn_sc00027.1.g04730.1.am.mk, Zjn_sc00008.1.g07910.1.am.mk, Zjn_sc00011.1.g05490.1.sm.mk, Zjn_sc00037.1.g04500.1.am.mk, Zjn_sc00009.1.g12060.1.am.mk, Zjn_sc00027.1.g04780.1.sm.mk, Zjn_sc00027.1.g04660.1.sm.mk, Zjn_sc00147.1.g00220.1.sm.mk, Zjn_sc00014.1.g07610.1.sm.mk, Zjn_sc00011.1.g02310.1.am.mk, Zjn_sc00018.1.g00510.1.sm.mk, Zjn_sc00013.1.g00770.1.am.mk, Zjn_sc00027.1.g04740.1.sm.mk,
Zjn_sc00068.1.g01980.1.am.mk, Zjn_sc00029.1.g01720.1.sm.mk, Zjn_sc00029.1.g06260.1.am.mk, Zjn_sc00056.1.g03220.1.sm.mk, Zjn_sc00008.1.g07930.1.am.mk, Zjn_sc00004.1.g05330.1.am.mk, Zjn_sc00125.1.g00210.1.am.mk, Zjn_sc00027.1.g04540.1.am.mk
